Organism: Aquabacter spiritensis. Proteins placed by automatic annotation (unreviewed entries).

Member: 6-carboxytetrahydropterin synthase (EC 4.1.2.50). Genes: EDC64_10140 (A0A4R3M3C8), EDC64_101236 (A0A4R3M7W2)
  7,8-dihydroneopterin 3'-triphosphate + H2O = 6-carboxy-5,6,7,8-tetrahydropterin + triphosphate + acetaldehyde + 2 H(+) [RHEA:27966]
Member: 7-carboxy-7-deazaguanine synthase (EC 4.3.99.3). Genes: queE (EDC64_101235, A0A4R3M4F0)
  6-carboxy-5,6,7,8-tetrahydropterin + H(+) = 7-carboxy-7-carbaguanine + NH4(+) [RHEA:27974]
Member: 7-cyano-7-deazaguanine synthase (EC 6.3.4.20). Genes: queC (EDC64_101556, A0A4R3M8P7)
  7-carboxy-7-carbaguanine + NH4(+) + 2 ATP = 7-cyano-7-carbaguanine + 2 AMP + 2 diphosphate + 2 H(+) [RHEA:27982]

Pathway: 7-cyano-7-deazaguanine biosynthesis (purine metabolism) in Aquabacter spiritensis.
